EMBL GEMs Paenisporosarcina quisquiliarum SK 55: Folate Metabolism
Organism: Paenisporosarcina quisquiliarum SK 55
9 reactions and 6 genes.
The model file names no subsystems; reactions are grouped by the subsystem or pathway that their identifiers have in BiGG, VMH, KEGG or MetaCyc, so a group may be only a fragment of its pathway.

1. Dihydrofolate reductase
   7,8-Dihydrofolate + NADP+ <-> NADPH + Folate  (cytosol)
   Genes: WP_090561462.1

2. Glycolaldehyde dehydrogenase, EC 1.2.1.21
   Glycolaldehyde + H2O + NAD+ -> Glycolate + 2 H+ + NADH  (cytosol)

3. 2-amino-4-hydroxy-6-hydroxymethyldihydropteridine diphosphokinase
   ATP + 2 Amino 4 hydroxy 6 hydroxymethyl 7 8 dihydropteridine -> AMP + H+ + 2 Amino 4 hydroxy 6 hydroxymethyl 7 8 dihydropteridine diphosphate  (cytosol)
   Genes: WP_090570872.1

4. Dihydropteroate synthase, EC 2.5.1.15
   4-Aminobenzoate + 2 Amino 4 hydroxy 6 hydroxymethyl 7 8 dihydropteridine diphosphate -> Dihydropteroate + Diphosphate  (cytosol)
   Genes: WP_090570902.1

5. Methylenetetrahydrofolate dehydrogenase (NADP), EC 1.5.1.5
   5,10-Methylenetetrahydrofolate + NADP+ <-> 5,10-Methenyltetrahydrofolate + NADPH  (cytosol)
   Genes: WP_090563680.1

6. Methenyltetrahydrofolate cyclohydrolase, EC 3.5.4.9
   H2O + 5,10-Methenyltetrahydrofolate <-> 10-Formyltetrahydrofolate + H+  (cytosol)
   Genes: WP_090563680.1

7. Formyltetrahydrofolate deformylase, EC 3.5.1.10
   10-Formyltetrahydrofolate + H2O -> Formate + H+ + 5,6,7,8-Tetrahydrofolate  (cytosol)
   Genes: WP_090568888.1

8. Formate-tetrahydrofolate ligase, EC 6.3.4.3
   ATP + Formate + 5,6,7,8-Tetrahydrofolate -> 10-Formyltetrahydrofolate + ADP + Phosphate  (cytosol)
   Genes: WP_090563680.1

9. 5 10 methylenetetrahydrofolatereductase  NADPH, EC 1.5.1.20
   2 H+ + 5,10-Methylenetetrahydrofolate + NADPH -> 5-Methyltetrahydrofolate + NADP+  (cytosol)
   Genes: WP_090569191.1